One subsystem of EMBL GEMs Caballeronia concitans, a genome-scale metabolic model of Caballeronia concitans: 11 reactions and 10 genes.
The model file names no subsystems; reactions are grouped by the subsystem or pathway that their identifiers have in BiGG, VMH, KEGG or MetaCyc, so a group may be only a fragment of its pathway.

reaction | equation | compartment | EC | gene rule | PMID
Murein D,D-carboxypeptidase (murein5p3p) (periplasm) | H2O + Two linked disacharide pentapeptide and tripeptide murein units (uncrosslinked, middle of chain) -> D-Alanine + Two linked disacharide tetrapeptide and tripeptide murein units (uncrosslinked, middle of chain) | periplasm | 3.4.16.4 | WP_040051668.1 or WP_040053266.1 | -
Murein polymerizing transglycosylase | 2 Undecaprenyl-diphospho-N-acetylmuramoyl-(N-acetylglucosamine)-L-ala-D-glu-meso-2,6-diaminopimeloyl-D-ala-D-ala [cytosol] -> 2 H+ [cytosol] + 2 Undecaprenyl diphosphate [cytosol] + Two linked disacharide pentapeptide murein units (uncrosslinked, middle of chain) [periplasm] | several | - | WP_040049440.1 or WP_040050450.1 or WP_084592821.1 or WP_087128414.1 or WP_087128631.1 or (WP_040050450.1 and WP_040051111.1) or (WP_040051111.1 and WP_084592821.1) | -
Murein crosslinking transpeptidase 1A:(A2pm->D-ala) (periplasm) | Two linked disacharide pentapeptide murein units (uncrosslinked, middle of chain) -> D-Alanine + Two disacharide linked murein units, pentapeptide crosslinked tetrapeptide (A2pm->D-ala) (middle of chain) | periplasm | - | WP_040049440.1 or WP_040050450.1 or WP_040053200.1 or WP_087128631.1 | -
Murein D,D-carboxypeptidase (murein5px4p) (periplasm) | H2O + Two disacharide linked murein units, pentapeptide crosslinked tetrapeptide (A2pm->D-ala) (middle of chain) -> D-Alanine + Two disacharide linked murein units, tetrapeptide corsslinked tetrapeptide (A2pm->D-ala) (middle of chain) | periplasm | 3.4.16.4 | WP_040051668.1 or WP_040053266.1 | -
Murein crosslinking transpeptidase 1B:(A2pm->A2pm) (periplasm) | Two linked disacharide pentapeptide murein units (uncrosslinked, middle of chain) -> D-Alanyl-D-alanine + Two disacharide linked murein units, pentapeptide corsslinked tripeptide (A2pm->A2pm) (middle of chain) | periplasm | - | WP_040049440.1 or WP_040050450.1 | -
Murein L,D-carboxypeptidase (murein5px3p) (periplasm) | H2O + Two disacharide linked murein units, pentapeptide corsslinked tripeptide (A2pm->A2pm) (middle of chain) -> D-Alanyl-D-alanine + Two disacharide linked murein units, tripeptide crosslinked tripeptide (A2pm->A2pm) (middle of chain) | periplasm | 3.4.17.13 | - | -
Murein D,D-carboxypeptidase (murein5p5p) (periplasm) | H2O + Two linked disacharide pentapeptide murein units (uncrosslinked, middle of chain) -> D-Alanine + Two linked disacharide pentapeptide and tetrapeptide murein units (uncrosslinked, middle of chain) | periplasm | 3.4.16.4 | WP_040051668.1 or WP_040053266.1 | -
Murein D,D-carboxypeptidase (murein5p4p) (periplasm) | H2O + Two linked disacharide pentapeptide and tetrapeptide murein units (uncrosslinked, middle of chain) -> D-Alanine + Two linked disacharide tetrapeptide murein units (uncrosslinked, middle of chain) | periplasm | 3.4.16.4 | WP_040051668.1 or WP_040053266.1 | -
Murein polymerizing transglycosylase 2 (three linked units) | Undecaprenyl-diphospho-N-acetylmuramoyl-(N-acetylglucosamine)-L-ala-D-glu-meso-2,6-diaminopimeloyl-D-ala-D-ala [cytosol] + Two linked disacharide pentapeptide murein units (uncrosslinked, middle of chain) [periplasm] -> H+ [cytosol] + Undecaprenyl diphosphate [cytosol] + Three linked disacharide pentapeptide murein units (uncrosslinked, middle of chain) [periplasm] | several | - | WP_040049440.1 or WP_040050450.1 or WP_040051198.1 or WP_084592821.1 or (WP_040050450.1 and WP_040051111.1) or (WP_040051111.1 and WP_084592821.1) | -
Murein crosslinking transpeptidase 1A:(A2pm->D-ala) (periplasm) | Three linked disacharide pentapeptide murein units (uncrosslinked, middle of chain) -> 2 D-Alanine + Three disacharide linked murein units (pentapeptide crosslinked tetrapeptide (A2pm->D-ala) tetrapeptide corsslinked tetrapeptide (A2pm->D-ala)) (middle of chain) | periplasm | - | WP_040049440.1 or WP_040050450.1 or WP_040053200.1 or WP_087128631.1 | -
Murein D,D-carboxypeptidase (murein5px4px4p) (periplasm) | H2O + Three disacharide linked murein units (pentapeptide crosslinked tetrapeptide (A2pm->D-ala) tetrapeptide corsslinked tetrapeptide (A2pm->D-ala)) (middle of chain) -> D-Alanine + Three disacharide linked murein units (tetrapeptide crosslinked tetrapeptide (A2pm->D-ala) & tetrapeptide corsslinked tetrapeptide (A2pm->D-ala)) (middle of chain) | periplasm | 3.4.16.4 | WP_040051668.1 or WP_040053266.1 | -

Subsystem: Murein Biosynthesis